Peptidoglycan biosynthesis - Geobacter sp. M21
KEGG pathway gem00550
Organism: Geobacter sp. M21 (Prokaryotes > Bacteria > Thermodesulfobacteriota > Geobacter)
Projected from a reference pathway through KEGG orthologs, so not all of it need apply to this organism.
Class: Metabolism > Glycan biosynthesis and metabolism

Reactions
  UDP-N-acetyl-alpha-D-glucosamine => UDP-N-acetyl-3-(1-carboxyvinyl)-D-glucosamine. Phosphoenolpyruvate + UDP-N-acetyl-alpha-D-glucosamine <=> UDP-N-acetyl-3-(1-carboxyvinyl)-D-glucosamine + Orthophosphate (R00660, EC 2.5.1.7). Catalysed by UDP-N-acetylglucosamine 1-carboxyvinyltransferase: GM21_2457, GM21_3802.
  UDP-N-acetyl-3-(1-carboxyvinyl)-D-glucosamine => UDP-N-acetylmuramate. UDP-N-acetylmuramate + NAD+ <=> UDP-N-acetyl-3-(1-carboxyvinyl)-D-glucosamine + NADH + H+ (R03191, EC 1.3.1.98). Catalysed by UDP-N-acetylmuramate dehydrogenase: GM21_0510, GM21_1080, GM21_2456.
  UDP-N-acetylmuramate => UDP-N-acetylmuramoyl-L-alanine. ATP + UDP-N-acetylmuramate + L-Alanine <=> ADP + Orthophosphate + UDP-N-acetylmuramoyl-L-alanine (R03193, EC 6.3.2.8). Catalysed by UDP-N-acetylmuramate--alanine ligase: GM21_0509.
  UDP-N-acetylmuramoyl-L-alanine => UDP-N-acetylmuramoyl-L-alanyl-D-glutamate. ATP + UDP-N-acetylmuramoyl-L-alanine + D-Glutamate <=> ADP + Orthophosphate + UDP-N-acetylmuramoyl-L-alanyl-D-glutamate (R02783, EC 6.3.2.9). Catalysed by UDP-N-acetylmuramoylalanine--D-glutamate ligase: GM21_0506.
  UDP-N-acetylmuramoyl-L-alanyl-gamma-D-glutamyl-L-lysine + D-Alanyl-D-alanine => UDPMurNAc(oyl-L-Ala-D-gamma-Glu-L-Lys-D-Ala-D-Ala). ATP + UDP-N-acetylmuramoyl-L-alanyl-gamma-D-glutamyl-L-lysine + D-Alanyl-D-alanine <=> ADP + Orthophosphate + UDPMurNAc(oyl-L-Ala-D-gamma-Glu-L-Lys-D-Ala-D-Ala) (R04573, EC 6.3.2.10). Catalysed by UDP-N-acetylmuramoyl-tripeptide--D-alanyl-D-alanine ligase: GM21_0504.
  UDPMurNAc(oyl-L-Ala-D-gamma-Glu-L-Lys-D-Ala-D-Ala) + di-trans,poly-cis-Undecaprenyl phosphate => MurAc(oyl-L-Ala-D-gamma-Glu-L-Lys-D-Ala-D-Ala)-diphospho-undecaprenol. UDPMurNAc(oyl-L-Ala-D-gamma-Glu-L-Lys-D-Ala-D-Ala) + di-trans,poly-cis-Undecaprenyl phosphate <=> UMP + MurAc(oyl-L-Ala-D-gamma-Glu-L-Lys-D-Ala-D-Ala)-diphospho-undecaprenol (R05629, EC 2.7.8.13). Catalysed by phospho-N-acetylmuramoyl-pentapeptide-transferase: GM21_0505.
  MurAc(oyl-L-Ala-D-gamma-Glu-L-Lys-D-Ala-D-Ala)-diphospho-undecaprenol => Undecaprenyl-diphospho-N-acetylmuramoyl-(N-acetylglucosamine)-L-alanyl-gamma-D-glutamyl-L-lysyl-D-alanyl-D-alanine. MurAc(oyl-L-Ala-D-gamma-Glu-L-Lys-D-Ala-D-Ala)-diphospho-undecaprenol + UDP-N-acetyl-alpha-D-glucosamine <=> Undecaprenyl-diphospho-N-acetylmuramoyl-(N-acetylglucosamine)-L-alanyl-gamma-D-glutamyl-L-lysyl-D-alanyl-D-alanine + UDP (R05662, EC 2.4.1.227). Catalysed by UDP-N-acetylglucosamine--N-acetylmuramyl-(pentapeptide) pyrophosphoryl-undecaprenol N-acetylglucosamine transferase: GM21_0508.
  UDP-N-acetylmuramoyl-L-alanyl-D-glutamate => UDP-N-acetylmuramoyl-L-alanyl-gamma-D-glutamyl-meso-2,6-diaminopimelate. ATP + UDP-N-acetylmuramoyl-L-alanyl-D-glutamate + meso-2,6-Diaminoheptanedioate <=> ADP + Orthophosphate + UDP-N-acetylmuramoyl-L-alanyl-gamma-D-glutamyl-meso-2,6-diaminopimelate (R02788, EC 6.3.2.13). Catalysed by UDP-N-acetylmuramoyl-L-alanyl-D-glutamate--2,6-diaminopimelate ligase: GM21_0503.
  UDP-N-acetylmuramoyl-L-alanyl-gamma-D-glutamyl-meso-2,6-diaminopimelate + D-Alanyl-D-alanine => UDP-N-acetylmuramoyl-L-alanyl-D-glutamyl-6-carboxy-L-lysyl-D-alanyl-D-alanine. ATP + UDP-N-acetylmuramoyl-L-alanyl-gamma-D-glutamyl-meso-2,6-diaminopimelate + D-Alanyl-D-alanine <=> ADP + Orthophosphate + UDP-N-acetylmuramoyl-L-alanyl-D-glutamyl-6-carboxy-L-lysyl-D-alanyl-D-alanine (R04617, EC 6.3.2.10). Catalysed by UDP-N-acetylmuramoyl-tripeptide--D-alanyl-D-alanine ligase: GM21_0504.
  UDP-N-acetylmuramoyl-L-alanyl-D-glutamyl-6-carboxy-L-lysyl-D-alanyl-D-alanine + di-trans,poly-cis-Undecaprenyl phosphate => Undecaprenyl-diphospho-N-acetylmuramoyl-L-alanyl-D-glutamyl-meso-2,6-diaminopimeloyl-D-alanyl-D-alanine. UDP-N-acetylmuramoyl-L-alanyl-D-glutamyl-6-carboxy-L-lysyl-D-alanyl-D-alanine + di-trans,poly-cis-Undecaprenyl phosphate <=> UMP + Undecaprenyl-diphospho-N-acetylmuramoyl-L-alanyl-D-glutamyl-meso-2,6-diaminopimeloyl-D-alanyl-D-alanine (R05630, EC 2.7.8.13). Catalysed by phospho-N-acetylmuramoyl-pentapeptide-transferase: GM21_0505.
  Undecaprenyl-diphospho-N-acetylmuramoyl-L-alanyl-D-glutamyl-meso-2,6-diaminopimeloyl-D-alanyl-D-alanine => Undecaprenyl-diphospho-N-acetylmuramoyl-(N-acetylglucosamine)-L-alanyl-D-glutamyl-meso-2,6-diaminopimeloyl-D-alanyl-D-alanine. Undecaprenyl-diphospho-N-acetylmuramoyl-L-alanyl-D-glutamyl-meso-2,6-diaminopimeloyl-D-alanyl-D-alanine + UDP-N-acetyl-alpha-D-glucosamine <=> Undecaprenyl-diphospho-N-acetylmuramoyl-(N-acetylglucosamine)-L-alanyl-D-glutamyl-meso-2,6-diaminopimeloyl-D-alanyl-D-alanine + UDP (R05032, EC 2.4.1.227). Catalysed by UDP-N-acetylglucosamine--N-acetylmuramyl-(pentapeptide) pyrophosphoryl-undecaprenol N-acetylglucosamine transferase: GM21_0508.
  UDP-N-acetyl-3-(1-carboxyvinyl)-D-glucosamine => UDP-N-acetylmuramate. UDP-N-acetylmuramate + NADP+ <=> UDP-N-acetyl-3-(1-carboxyvinyl)-D-glucosamine + NADPH + H+ (R03192, EC 1.3.1.98). Catalysed by UDP-N-acetylmuramate dehydrogenase: GM21_0510, GM21_1080, GM21_2456.
  D-Alanine <=> D-Alanyl-D-alanine. ATP + 2 D-Alanine <=> ADP + Orthophosphate + D-Alanyl-D-alanine (R01150, EC 6.3.2.4). Catalysed by D-alanine-D-alanine ligase: GM21_0511.
  trans,trans-Farnesyl diphosphate => di-trans,poly-cis-Undecaprenyl diphosphate. trans,trans-Farnesyl diphosphate + 8 Isopentenyl diphosphate <=> di-trans,poly-cis-Undecaprenyl diphosphate + 8 Diphosphate (R06447, EC 2.5.1.31). Catalysed by undecaprenyl diphosphate synthase: GM21_1489.
  di-trans,poly-cis-Undecaprenyl diphosphate => di-trans,poly-cis-Undecaprenyl phosphate. di-trans,poly-cis-Undecaprenyl diphosphate + H2O <=> di-trans,poly-cis-Undecaprenyl phosphate + Orthophosphate (R05627, EC 3.6.1.27). Catalysed by undecaprenyl-diphosphatase: GM21_1667, GM21_3867.

Other genes on the map
  GM21_0062: Peptidoglycan glycosyltransferase [K03814; EC 2.4.99.28]
  GM21_0171: penicillin-binding protein, 1A family [K05366; EC 2.4.99.28, 3.4.16.4]
  GM21_3571: penicillin-binding protein, 1A family [K21464; EC 2.4.99.28, 3.4.16.4]
  GM21_0507: cell division protein FtsW [K03588; EC 2.4.99.28]
  GM21_1758: rod shape-determining protein RodA [K05837; EC 2.4.99.28]
  GM21_1757: penicillin-binding protein 2 [K05515; EC 3.4.16.4]
  GM21_0502: Peptidoglycan glycosyltransferase [K03587; EC 3.4.16.4]
  GM21_0593: penicillin-binding protein transpeptidase [K05364]
  GM21_3283: peptidase S11 D-alanyl-D-alanine carboxypeptidase 1 [K07258; EC 3.4.16.4]
  GM21_3631: D-alanyl-D-alanine carboxypeptidase/D-alanyl-D-alanine-endopeptidase [K07259; EC 3.4.16.4, 3.4.21.-]
